Myo-inositol biosynthesis in Drosophila yakuba

Class: Polyol metabolism. Proteins placed by automatic annotation (unreviewed entries).

Sub-pathway: myo-inositol from D-glucose 6-phosphate
Step 1 of 2: inositol-3-phosphate synthase (EC 5.5.1.4). Genes: Dyak\GE24003 (Dyak_GE24003, B4P1P6)
  D-glucose 6-phosphate = 1D-myo-inositol 3-phosphate [RHEA:10716]
Step 2 of 2: inositol-phosphate phosphatase (EC 3.1.3.25). Genes: Dyak\GE22963 (Dyak_GE22963, B4ITG8), Dyak\GE22878 (Dyak_GE22878, B4ITV9), Dyak\GE22877 (Dyak_GE22877, B4ITW0), Dyak\GE22876 (Dyak_GE22872, B4ITW1), Dyak\GE22875 (Dyak_GE22875, B4ITW2), Dyak\GE22874 (Dyak_GE22874, B4ITW3), Dyak\GE22873 (Dyak_GE22873, B4ITW4), Dyak\GE22871 (Dyak_GE22871, B4ITW6)
  a myo-inositol phosphate + H2O = myo-inositol + phosphate [RHEA:24056]
Step 2 of 2: inositol-phosphate phosphatase (EC 3.1.3.25); D-galactose 1-phosphate phosphatase (EC 3.1.3.94). Genes: Dyak\GE22962 (Dyak_GE22962, B4ITG9), Dyak\GE22351 (Dyak_GE22351, B4PE56)
  a myo-inositol phosphate + H2O = myo-inositol + phosphate [RHEA:24056]
  alpha-D-galactose 1-phosphate + H2O = D-galactose + phosphate [RHEA:29315]
